MapMan bin: Solute transport > carrier-mediated transport > choline transporter (CHER/CTL1)
Species: Helianthus annuus
Database: MapMan bin assignment (PLAZA 5.0)
Identifier: 24.2.25
Parent bin: Solute transport > carrier-mediated transport

Genes assigned to this bin (3):
- HanXRQChr15g0482461
- HanXRQChr15g0494641
- HanXRQChr11g0328451
